Pathway: Vancomycin resistance - Mycobacterium senriense
KEGG pathway mser01502
Organism: Mycobacterium senriense (Prokaryotes > Bacteria > Actinomycetota > Mycobacterium)
Projected from a reference pathway through KEGG orthologs, so not all of it need apply to this organism.
Only part of this genome's gene assignments is listed here.
Class: Human Diseases > Drug resistance: antimicrobial

Vancomycin (VCM) is a glycopeptide antibiotic agent that inhibits the synthesis of peptidolgycan in the production of bacterial cell walls. It is active in most Gram-positive bacteria and acts by binding to the D-Ala-D-Ala C-terminus of pentapeptide, thus blocking the addition of subunits to the peptidoglycan backbone. The resistance to VCM was first described among enterococci in the late 1980s in Europe. Subsequently, vancomycin-resistant enteococci (VRE) have been observed in many countries. The genes encoding resistance are carried on plasmids that can tranfer themselves from cell to cell and on tranponsons that can jump from plamids to the chromosome. Up to now, at least six resistance operon types are characterized, namely VanA, VanB, VanC, VanD, VanE and VanG. The VanA and VanB operons are detected on plasmids or in the chromosome, whereas the rest are found in the chromosome. In addition, Streptomyces, which is non-pathogenic, non-glycopeptide-producing actinomycete, also shows high-level resistance to VCM. In Streptomyces, novel genes (vanK and vanJ) are characterized with no counterparts found in the resistance clusters of pathogenic bacteria. The expression of vancomycin resistance pathway is induced by the VanS-VanR two component system, and D-Ala-D-Lac or D-Ala-D-Ser dipsipeptides are formed in place of D-Ala-D-Ala dipeptide. Thus, VCM cannot bind to pentadepsipeptide[D-Lac] or pentadepsipeptide[D-Ser]. The D-Ala-D-Lac variation shows high levels of resistance to VCM, especially in VanA type, wheras the D-Ala-D-Ser variation shows low levels of resistance. The modified pepidoglycan can interact with cross-linking enzymes (PBPs), thus cell wall is successfully formed.

Genes
- mraY (MTY59_38930): phospho-N-acetylmuramoyl-pentapeptide-transferase [K01000; EC 2.7.8.13]
- alr (MTY59_05990): alanine racemase [K01775; EC 5.1.1.1]
- ddl (MTY59_54250): D-alanine-D-alanine ligase [K01921; EC 6.3.2.4]
- murF (MTY59_38920): UDP-N-acetylmuramoyl-tripeptide--D-alanyl-D-alanine ligase [K01929; EC 6.3.2.10]
- murG (MTY59_38960): UDP-N-acetylglucosamine--N-acetylmuramyl-(pentapeptide) pyrophosphoryl-undecaprenol N-acetylglucosamine transferase [K02563; EC 2.4.1.227]
- lpqR (MTY59_26370): zinc D-Ala-D-Ala dipeptidase [K08641; EC 3.4.13.22]
